L-histidine biosynthesis in Alteromonas australica

Class: Amino-acid biosynthesis. Proteins placed by automatic annotation (unreviewed entries).

Sub-pathway: L-histidine from 5-phospho-alpha-D-ribose 1-diphosphate
Step 1 of 9: ATP phosphoribosyltransferase (EC 2.4.2.17). Genes: hisG (EP13_12245, A0A075P0S3)
  1-(5-phospho-beta-D-ribosyl)-ATP + diphosphate = 5-phospho-alpha-D-ribose 1-diphosphate + ATP [RHEA:18473]
Step 3 of 9: phosphoribosyl-AMP cyclohydrolase (EC 3.5.4.19); phosphoribosyl-ATP diphosphatase (EC 3.6.1.31). Genes: hisI (EP13_12280, A0A075P351)
  1-(5-phospho-beta-D-ribosyl)-5'-AMP + H2O = 1-(5-phospho-beta-D-ribosyl)-5-[(5-phospho-beta-D-ribosylamino)methylideneamino]imidazole-4-carboxamide [RHEA:20049]
  1-(5-phospho-beta-D-ribosyl)-ATP + H2O = 1-(5-phospho-beta-D-ribosyl)-5'-AMP + diphosphate + H(+) [RHEA:22828]
Step 4 of 9: 1-(5-phosphoribosyl)-5-[(5-phosphoribosylamino)methylideneamino]imidazole-4-carboxamide isomerase (EC 5.3.1.16). Genes: hisA (EP13_12270, A0A075P0T1)
  1-(5-phospho-beta-D-ribosyl)-5-[(5-phospho-beta-D-ribosylamino)methylideneamino]imidazole-4-carboxamide = 5-[(5-phospho-1-deoxy-D-ribulos-1-ylimino)methylamino]-1-(5-phospho-beta-D-ribosyl)imidazole-4-carboxamide [RHEA:15469]
Step 5 of 9: imidazole glycerol-phosphate synthase (EC 4.3.2.10). Genes: hisF (EP13_12275, A0A075NXJ8)
  5-[(5-phospho-1-deoxy-D-ribulos-1-ylimino)methylamino]-1-(5-phospho-beta-D-ribosyl)imidazole-4-carboxamide + L-glutamine = D-erythro-1-(imidazol-4-yl)glycerol 3-phosphate + 5-amino-1-(5-phospho-beta-D-ribosyl)imidazole-4-carboxamide + L-glutamate + H(+) [RHEA:24793]
Step 5 of 9: imidazole glycerol-phosphate synthase (EC 4.3.2.10); glutaminase (EC 3.5.1.2). Genes: hisH (EP13_12265, A0A075P7W8)
  5-[(5-phospho-1-deoxy-D-ribulos-1-ylimino)methylamino]-1-(5-phospho-beta-D-ribosyl)imidazole-4-carboxamide + L-glutamine = D-erythro-1-(imidazol-4-yl)glycerol 3-phosphate + 5-amino-1-(5-phospho-beta-D-ribosyl)imidazole-4-carboxamide + L-glutamate + H(+) [RHEA:24793]
  L-glutamine + H2O = L-glutamate + NH4(+) [RHEA:15889]
Step 6 of 9: imidazoleglycerol-phosphate dehydratase (EC 4.2.1.19); histidinol-phosphatase (EC 3.1.3.15). Genes: hisB (EP13_12260, A0A075P0N1)
  D-erythro-1-(imidazol-4-yl)glycerol 3-phosphate = 3-(imidazol-4-yl)-2-oxopropyl phosphate + H2O [RHEA:11040]
  L-histidinol phosphate + H2O = L-histidinol + phosphate [RHEA:14465]
Step 7 of 9: histidinol-phosphate transaminase (EC 2.6.1.9). Genes: hisC (EP13_12255, A0A075P347)
  L-histidinol phosphate + 2-oxoglutarate = 3-(imidazol-4-yl)-2-oxopropyl phosphate + L-glutamate [RHEA:23744]
Step 9 of 9: histidinol dehydrogenase (EC 1.1.1.23). Genes: hisD (EP13_12250, A0A075NXJ2)
  L-histidinol + 2 NAD(+) + H2O = L-histidine + 2 NADH + 3 H(+) [RHEA:20641]
